Pathway: Pentose and glucuronate interconversions - Rathayibacter toxicus WAC3373
KEGG pathway rtc00040
Organism: Rathayibacter toxicus WAC3373 (Prokaryotes > Bacteria > Actinomycetota > Rathayibacter)
The steps and any description are KEGG's general ones. This genome's genes are matched to them by orthology.
Class: Metabolism > Carbohydrate metabolism

[Reactions]
- UDP-glucose <=> UDP-glucuronate. UDP-glucose + H2O + 2 NAD+ <=> UDP-glucuronate + 2 NADH + 2 H+ (R00286, EC 1.1.1.22). Catalysed by UDPglucose 6-dehydrogenase: APU90_07660.
- D-Xylulose <=> D-Xylulose 5-phosphate. ATP + D-Xylulose <=> ADP + D-Xylulose 5-phosphate (R01639, EC 2.7.1.17). Catalysed by xylulokinase: APU90_07535.
- Pectate => Digalacturonate. Pectate + H2O <=> Digalacturonate + Pectate (R02360, EC 3.2.1.15). Catalysed by polygalacturonase: APU90_06825.
- D-Glucose 1-phosphate => UDP-glucose. UTP + D-Glucose 1-phosphate <=> Diphosphate + UDP-glucose (R00289, EC 2.7.7.9). Catalysed by UTP--glucose-1-phosphate uridylyltransferase: APU90_02940.
- D-Xylose <=> D-Xylulose (R01432, EC 5.3.1.5). Catalysed by xylose isomerase: APU90_07540.
- Pectate => D-Galacturonate. Pectate + H2O <=> D-Galacturonate + Pectate (R01982, EC 3.2.1.15). Catalysed by polygalacturonase: APU90_06825.
- Pectate => 4-(4-Deoxy-alpha-D-gluc-4-enuronosyl)-D-galacturonate. Pectate <=> 4-(4-Deoxy-alpha-D-gluc-4-enuronosyl)-D-galacturonate + Pectate (R02361, EC 4.2.2.2). Catalysed by pectate lyase: APU90_07025.
- D-Ribulose 5-phosphate <=> D-Xylulose 5-phosphate (R01529, EC 5.1.3.1). Catalysed by ribulose-phosphate 3-epimerase: APU90_10075.
